Ergosterol biosynthesis in Aspergillus caelatus

Class: Steroid metabolism. Proteins placed by automatic annotation (unreviewed entries).

Other members. Genes: BDV27DRAFT_145795 (A0A5N7A2F3)
